Spermidine biosynthesis in Streptomyces mexicanus

Class: Amine and polyamine biosynthesis. Proteins placed by automatic annotation (unreviewed entries).

Sub-pathway: spermidine from putrescine
Step 1 of 1: spermidine synthase (EC 2.5.1.16). Genes: speE (H1R13_34585, A0A7X1I7U5)
  S-adenosyl 3-(methylsulfanyl)propylamine + putrescine = S-methyl-5'-thioadenosine + spermidine + H(+) [RHEA:12721]
